Pyrimidine metabolism in Leifsonia rubra CMS 76R
Subsystem of EMBL GEMs Leifsonia rubra CMS 76R, a genome-scale metabolic model of Leifsonia rubra CMS 76R. It holds 4 reactions and 2 genes.
The model file names no subsystems; reactions are grouped by the subsystem or pathway that their identifiers have in BiGG, VMH, KEGG or MetaCyc, so a group may be only a fragment of its pathway.

reaction | equation | compartment | EC | gene rule | PMID
DCTP deaminase | CTP + H+ + H2O -> Ammonium + UTP | cytosol | 3.5.4.13 | WP_021808236.1 | -
Pyrimidine-nucleoside phosphorylase (cytosine) | Cytosine + Alpha-D-Ribose 1-phosphate -> Cytidine + Phosphate | cytosol | 2.4.2.2 | - | -
ITP:cytidine 5'-phosphotransferase | Cytidine + ITP -> CMP + H+ + IDP | cytosol | 2.7.1.48 | WP_084528154.1 | -
Uridine kinase (ITP:Uridine) | ITP + Uridine -> H+ + IDP + UMP | cytosol | 2.7.1.48 | WP_084528154.1 | -

Genes: WP_021808236.1, WP_084528154.1